Organism: Aquilegia oxysepala
Source: MapMan bin assignment (PLAZA 5.0)

Subgroup 1 (6):
Aqoxy1G02504, Aqoxy1G03253, Aqoxy3G02104, Aqoxy4G00252, Aqoxy4G03202, Aqoxy5G03785

Subgroup 2 (12):
Aqoxy4G00269, Aqoxy7G03678, Aqoxy4G02061, Aqoxy5G02594, Aqoxy5G02606, Aqoxy4G00271, Aqoxy7G02072_Aqoxy7G02073, Aqoxy4G00606, Aqoxy5G00413, Aqoxy5G03337, Aqoxy1G00449, Aqoxy5G03338

MapMan bin: Protein modification > phosphorylation > TKL protein kinase superfamily > G-Lectin protein kinase families
Identifier: 18.4.1.24
Parent bin: Protein modification > phosphorylation > TKL protein kinase superfamily
Child terms with annotated genes: Protein modification > phosphorylation > TKL protein kinase superfamily > G-Lectin protein kinase families > protein kinase (SD-1) (6); Protein modification > phosphorylation > TKL protein kinase superfamily > G-Lectin protein kinase families > protein kinase (SD-2) (12)
